Acetyl-CoA biosynthesis in Gloeobacter kilaueensis JS1

Class: Metabolic intermediate biosynthesis. Proteins placed by automatic annotation (unreviewed entries).

Sub-pathway: acetyl-CoA from acetate
Step 1 of 2: acetate kinase (EC 2.7.2.1). Genes: ackA (GKIL_3578, U5QQE4)
  acetate + ATP = acetyl phosphate + ADP [RHEA:11352]
